Organism: Brassica oleracea
Source: MapMan bin assignment (PLAZA 5.0)

Genes assigned to this bin (2):
- BolC4t23384H
- BolC3t14438H

MapMan bin: RNA processing > RNA modification > histidine-tRNA maturation > histidine-tRNA guanylyltransferase (ICA)
Identifier: 16.5.10.1
Parent bin: RNA processing > RNA modification > histidine-tRNA maturation
